Organism: Oryza sativa ssp. indica
Source: MapMan bin assignment (PLAZA 5.0)

Genes assigned to this bin (2):
- OsR498G0100309500.01
- OsR498G0510944900.01

MapMan bin: Protein biosynthesis > ribosome biogenesis > large ribosomal subunit (LSU) > LSU proteome > component RPP2
Identifier: 17.1.2.1.47
Parent bin: Protein biosynthesis > ribosome biogenesis > large ribosomal subunit (LSU) > LSU proteome
